Glutathione metabolism in Advenella kashmirensis WT001

Class: Sulfur metabolism. Proteins placed by automatic annotation (unreviewed entries).

Member: gamma-glutamyltransferase (EC 2.3.2.2); glutathione gamma-glutamate hydrolase (EC 3.4.19.13). Genes: TKWG_02560 (I3U802)
  an N-terminal (5-L-glutamyl)-[peptide] + an alpha-amino acid = 5-L-glutamyl amino acid + an N-terminal L-alpha-aminoacyl-[peptide] [RHEA:23904]
  an S-substituted glutathione + H2O = an S-substituted L-cysteinylglycine + L-glutamate [RHEA:59468]
  glutathione + H2O = L-cysteinylglycine + L-glutamate [RHEA:28807]
Member: glutathione gamma-glutamate hydrolase (EC 3.4.19.13); gamma-glutamyltransferase (EC 2.3.2.2). Genes: TKWG_13970 (I3UCY8)
  glutathione + H2O = L-cysteinylglycine + L-glutamate [RHEA:28807]
  an N-terminal (5-L-glutamyl)-[peptide] + an alpha-amino acid = 5-L-glutamyl amino acid + an N-terminal L-alpha-aminoacyl-[peptide] [RHEA:23904]
  an S-substituted glutathione + H2O = an S-substituted L-cysteinylglycine + L-glutamate [RHEA:59468]
